Yersinia pestis CO92: enzymatic reactions outside pathways, EC 2.1

Source: YPES214092Cyc

Reactions:
- a [protein]-L-cysteine + an O6-methylguanine in DNA <=> a [protein]-S-methyl-L-cysteine + a guanine in DNA (EC 2.1.1.63; 2.1.1.63-RXN)
   enzyme: 6-O-methylguanine-DNA methyltransferase, encoded by YPO3139
   enzyme: bifunctional regulatory protein/DNA repair protein, encoded by YPO0072
   enzyme: methylated-DNA--protein-cysteine methyltransferase, encoded by ogt (YPO2299)
- L-ornithine + carbamoyl-phosphate <=> H+ + L-citrulline + phosphate (EC 2.1.3.3; RXN-13482)
   enzyme: ornithine carbamoyltransferase subunit I, encoded by argI (YPO3446)
- S-adenosyl-L-methionine + 3-demethylubiquinol-6 => H+ + ubiquinol-6 + S-adenosyl-L-homocysteine (EC 2.1.1.64; RXN3O-102)
   enzyme: 3-demethylubiquinone-9 3-methyltransferase, encoded by ubiG (YPO1215)
- seleno-L-homocysteine + 5-methyltetrahydropteroyl tri-L-glutamate + H+ <=> seleno-L-methionine + tetrahydropteroyl tri-L-glutamate (EC 2.1.1.14; RXN-12730)
   enzyme: 5-methyltetrahydropteroyltriglutamate-- homocysteine S-methyltransferase, encoded by metE (YPO3788)
- S-adenosyl-L-methionine + a guanine2445 in 23S rRNA => an N2-methylguanine2445 in 23S rRNA + S-adenosyl-L-homocysteine + H+ (EC 2.1.1.173; RXN-11574)
   enzyme: 23S rRNA m(2)G2445 methyltransferase, encoded by rlmL (YPO1418)
- S-adenosyl-L-methionine + trans-aconitate => (E)-3-(methoxycarbonyl)pent-2-enedioate + S-adenosyl-L-homocysteine (EC 2.1.1.144; RXN0-2441)
   enzyme: trans-aconitate 2-methyltransferase, encoded by tam (YPO2509)
- S-adenosyl-L-methionine + 3-demethylubiquinol-9 => H+ + ubiquinol-9 + S-adenosyl-L-homocysteine (EC 2.1.1.64; 2.1.1.64-RXN)
   enzyme: 3-demethylubiquinone-9 3-methyltransferase, encoded by ubiG (YPO1215)
- S-adenosyl-L-methionine + 2-thio-N6-dimethylallyladenosine37 in tRNA => 2-methylthio-N6-dimethylallyladenosine37 in tRNA + S-adenosyl-L-homocysteine + H+ (EC 2.1.1; RXN-14481)
   enzyme: (dimethylallyl)adenosine tRNA methylthiotransferase, encoded by miaB (YPO2620)
- 10-formyl-tetrahydrofolate + an L-methionyl-[initiator tRNAMet] <=> tetrahydrofolate + an N-formyl-L-methionyl-[initiator tRNAmet] (EC 2.1.2.9; METHIONYL-TRNA-FORMYLTRANSFERASE-RXN)
   enzyme: methionyl-tRNA formyltransferase, encoded by fmt (YPO0241)
- S-adenosyl-L-methionine + a guanine9 in tRNA => an N1-methylguanine9 in tRNA + S-adenosyl-L-homocysteine + H+ (EC 2.1.1.221; RXN-12459)
   enzyme: tRNA (guanine-N(1)-)-methyltransferase, encoded by trmD (YPO3293)
- S-adenosyl-L-methionine + a guanine46 in tRNA => an N7-methylguanine46 in tRNA + S-adenosyl-L-homocysteine (EC 2.1.1.33; TRNA-GUANINE-N7--METHYLTRANSFERASE-RXN)
   enzyme: tRNA (guanine-N(7)-)-methyltransferase, encoded by trmB (YPO0951)
- S-adenosyl-L-methionine + a guanine966 in 16S rRNA => S-adenosyl-L-homocysteine + an N2-methylguanine966 in 16S rRNA + H+ (EC 2.1.1.171; RXN0-6515)
   enzyme: 16S rRNA m(2)G966-methyltransferase, encoded by rsmD (YPO3816)
- S-adenosyl-L-methionine + 3-demethylubiquinol-10 => H+ + ubiquinol-10 + S-adenosyl-L-homocysteine (EC 2.1.1.64; RXN-9237)
   enzyme: 3-demethylubiquinone-9 3-methyltransferase, encoded by ubiG (YPO1215)
- S-adenosyl-L-methionine + a guanosine18 in tRNA => a 2'-O-methylguanosine18 in tRNA + S-adenosyl-L-homocysteine + H+ (EC 2.1.1.34; 2.1.1.34-RXN)
   enzyme: tRNA guanosine-2'-O-methyltransferase, encoded by trmH (YPO0037)
- S-adenosyl-L-methionine + a demethylated ubiquinol => an ubiquinol + S-adenosyl-L-homocysteine + H+ (EC 2.1.1.64; RXN-11758)
   enzyme: 3-demethylubiquinone-9 3-methyltransferase, encoded by ubiG (YPO1215)
   enzyme: ubiquinone/menaquinone biosynthesis methyltransferase, encoded by ubiE (YPO3781)
- S-adenosyl-L-methionine + guanosine2251 in 23S rRNA => 2-O-methylguanosine2251 in 23S rRNA + S-adenosyl-L-homocysteine + H+ (EC 2.1.1.185; RXN-11588)
   enzyme: 23S rRNA (guanosine-2'-O-)-methyltransferase, encoded by YPO0381
- S-adenosyl-L-methionine + a cis-delta21-39-oxo-40-methyl-C59:1-[acp] => a cis-keto-C60-meroacyl-[acp] + S-adenosyl-L-homocysteine + H+ (EC 2.1.1.79; RXN1G-3641)
   enzyme: cyclopropane fatty acyl phospholipid synthase, encoded by cfa (YPO2390)
- S-adenosyl-L-methionine + a uracil54 in tRNA => a 5-methyluracil54 in tRNA + S-adenosyl-L-homocysteine + H+ (EC 2.1.1.35; TRNA-URACIL-5--METHYLTRANSFERASE-RXN)
   enzyme: tRNA (uracil-5-)-methyltransferase, encoded by trmA (YPO3911)
- 2 S-adenosyl-L-methionine + uroporphyrinogen-III => 2 S-adenosyl-L-homocysteine + precorrin-2 + H+ (EC 2.1.1.107; RXN-13403)
   enzyme: siroheme synthase, encoded by cysG (YPO3367), cysG (YPO0158)
   enzyme: uroporphyrinogen III C-methyltransferase, encoded by hemX (YPO3851)
- S-adenosyl-L-methionine + a [protein]-L-β-isoaspartate => S-adenosyl-L-homocysteine + a protein L-β-isoaspartate α-methyl ester (EC 2.1.1.77; 2.1.1.77-RXN)
   enzyme: protein-L-isoaspartate O-methyltransferase, encoded by pcm (YPO3357)
- S-adenosyl-L-methionine + a cis-delta19-37-methoxy-38-methyl-C57:1-[acp] => a cis-methoxy-C59-meroacyl-[acp] + S-adenosyl-L-homocysteine + H+ (EC 2.1.1.79; RXN1G-2544)
   enzyme: cyclopropane fatty acyl phospholipid synthase, encoded by cfa (YPO2390)
- S-adenosyl-L-methionine + 3-demethylubiquinol-7 => H+ + ubiquinol-7 + S-adenosyl-L-homocysteine (EC 2.1.1.64; RXN-9229)
   enzyme: 3-demethylubiquinone-9 3-methyltransferase, encoded by ubiG (YPO1215)
- S-adenosyl-L-methionine + a [protein]-α-L-glutamate => S-adenosyl-L-homocysteine + a [protein]-L-glutamate-O5-methyl-ester (EC 2.1.1.80; CHER-RXN)
   enzyme: chemotaxis methyltransferase CheR, encoded by cheR (YPO1678)
- S-adenosyl-L-methionine + a cytosine in DNA => S-adenosyl-L-homocysteine + an N4-methylcytosine in DNA + H+ (EC 2.1.1.113; 2.1.1.113-RXN)
   enzyme: modification methylase, encoded by YPO0391
- S-adenosyl-L-methionine + 3-demethylubiquinol-8 => H+ + ubiquinol-8 + S-adenosyl-L-homocysteine (EC 2.1.1.64; DHHB-METHYLTRANSFER-RXN)
   enzyme: 3-demethylubiquinone-9 3-methyltransferase, encoded by ubiG (YPO1215)
- S-adenosyl-L-methionine + a guanine37 in tRNA => an N1-methylguanine37 in tRNA + S-adenosyl-L-homocysteine + H+ (EC 2.1.1.228; RXN-12458)
   enzyme: tRNA (guanine-N(1)-)-methyltransferase, encoded by trmD (YPO3293)
- S-adenosyl-L-methionine + a demethylmenaquinol => a menaquinol + S-adenosyl-L-homocysteine + H+ (EC 2.1.1.163; RXN-11046)
   enzyme: ubiquinone/menaquinone biosynthesis methyltransferase, encoded by ubiE (YPO3781)
- S-adenosyl-L-methionine + an adenine in DNA => S-adenosyl-L-homocysteine + DNA-6-Methyl-Amino-Purines + H+ (EC 2.1.1.72; 2.1.1.72-RXN)
   enzyme: DNA adenine methylase, encoded by dam (YPO0154)
   enzyme: modification methylase, encoded by YPO0391
- S-adenosyl-L-methionine + a 5-aminomethyl-2-thiouridine34 in tRNA => S-adenosyl-L-homocysteine + a 5-methylaminomethyl-2-thiouridine34 in tRNA + 2 H+ (EC 2.1.1.61; RXN0-5144)
   enzyme: tRNA-specific 2-thiouridylase MnmA, encoded by mnmA (YPO1638)
